DTTP biosynthesis in Ancylobacter tetraedralis

Class: Pyrimidine metabolism. Proteins placed by automatic annotation (unreviewed entries).

Member: thymidylate synthase (EC 2.1.1.45). Genes: thyA (FHS55_003062, A0A839ZCD6)
  dUMP + (6R)-5,10-methylene-5,6,7,8-tetrahydrofolate = 7,8-dihydrofolate + dTMP [RHEA:12104]
